# Nicotinate and nicotinamide metabolism - Mycobacterium dioxanotrophicus
KEGG pathway mdx00760
Organism: Mycobacterium dioxanotrophicus (Prokaryotes > Bacteria > Actinomycetota > Mycobacterium)
Genes are placed on KEGG's reference pathway by orthology. The organism may not use every step.
Class: Metabolism > Metabolism of cofactors and vitamins

NAD biosynthesis, aspartate => quinolinate => NAD (module M00115, complete in this genome):
1) L-Aspartate => Iminoaspartate. L-Aspartate + Oxygen <=> Iminoaspartate + Hydrogen peroxide (R00481, EC 1.4.3.16). Catalysed by L-aspartate oxidase: BTO20_17920.
2) Iminoaspartate => Quinolinate. Quinolinate + 2 H2O + Orthophosphate <=> Iminoaspartate + Glycerone phosphate (R04292, EC 2.5.1.72). Catalysed by quinolinate synthase: BTO20_17925.
3) Quinolinate => Nicotinate D-ribonucleotide. Nicotinate D-ribonucleotide + Diphosphate + CO2 <=> Quinolinate + 5-Phospho-alpha-D-ribose 1-diphosphate (R03348, EC 2.4.2.19). Catalysed by nicotinate-nucleotide pyrophosphorylase (carboxylating): BTO20_17915.
4) Nicotinate D-ribonucleotide <=> Deamino-NAD+. ATP + Nicotinate D-ribonucleotide <=> Diphosphate + Deamino-NAD+ (R03005, EC 2.7.7.1, 2.7.7.18). Catalysed by nicotinate-nucleotide adenylyltransferase: BTO20_12020; HTH-type transcriptional regulator, transcriptional repressor of NAD biosynthesis genes: BTO20_29710.
5) Deamino-NAD+ => NAD+. ATP + Deamino-NAD+ + L-Glutamine + H2O <=> AMP + Diphosphate + NAD+ + L-Glutamate (R00257, EC 6.3.5.1). Catalysed by NAD+ synthase (glutamine-hydrolysing): BTO20_11990.

Further reactions:
* Maleic acid <=> Fumarate (R01087, EC 5.2.1.1). Catalysed by maleate isomerase: BTO20_28215.
* Succinate semialdehyde => Succinate. Succinate semialdehyde + NAD+ + H2O <=> Succinate + NADH + H+ (R00713, EC 1.2.1.16). Catalysed by succinate-semialdehyde dehydrogenase / glutarate-semialdehyde dehydrogenase: BTO20_31070, BTO20_33280, BTO20_28990, BTO20_24415, BTO20_01995, BTO20_37135, BTO20_02875.
* Succinate semialdehyde => Succinate. Succinate semialdehyde + NADP+ + H2O <=> Succinate + NADPH + H+ (R00714, EC 1.2.1.16, 1.2.1.79). Catalysed by succinate-semialdehyde dehydrogenase / glutarate-semialdehyde dehydrogenase: BTO20_31070, BTO20_33280, BTO20_28990, BTO20_24415, BTO20_01995, BTO20_37135, BTO20_02875.
* Nicotinate D-ribonucleotide <=> Nicotinate. Nicotinate D-ribonucleotide + Diphosphate + ADP + Orthophosphate <=> Nicotinate + 5-Phospho-alpha-D-ribose 1-diphosphate + ATP + H2O + H+ (R01724, EC 6.3.4.21). Catalysed by nicotinate phosphoribosyltransferase: BTO20_09995.
* Nicotinate D-ribonucleotide => Nicotinate D-ribonucleoside. Nicotinate D-ribonucleotide + H2O <=> Nicotinate D-ribonucleoside + Orthophosphate (R03346, EC 3.1.3.5). Catalysed by 5'-nucleotidase: BTO20_23100; 5'/3'-nucleotidase: BTO20_03515.
* Nicotinate D-ribonucleoside <=> Nicotinate. Nicotinate D-ribonucleoside + Orthophosphate <=> Nicotinate + alpha-D-Ribose 1-phosphate + H+ (R02295, EC 2.4.2.1). Catalysed by purine-nucleoside phosphorylase: BTO20_26820.
* Deamino-NAD+ => Nicotinate D-ribonucleotide. Deamino-NAD+ + H2O <=> AMP + Nicotinate D-ribonucleotide (R03004, EC 3.6.1.22, 3.6.1.9). Catalysed by NAD+ diphosphatase: BTO20_25370; nucleoside triphosphate diphosphatase: BTO20_07655.
* Nicotinamide => Nicotinate. Nicotinamide + H2O <=> Nicotinate + Ammonia (R01268, EC 3.5.1.19). Catalysed by nicotinamidase/pyrazinamidase: BTO20_01800.
* NAD+ => Nicotinamide D-ribonucleotide. NAD+ + H2O <=> AMP + Nicotinamide D-ribonucleotide (R00103, EC 3.6.1.22, 3.6.1.9). Catalysed by NAD+ diphosphatase: BTO20_25370; nucleoside triphosphate diphosphatase: BTO20_07655.
* Nicotinamide D-ribonucleotide <=> NAD+. ATP + Nicotinamide D-ribonucleotide <=> Diphosphate + NAD+ (R00137, EC 2.7.7.1, 2.7.7.18). Catalysed by nicotinate-nucleotide adenylyltransferase: BTO20_12020; HTH-type transcriptional regulator, transcriptional repressor of NAD biosynthesis genes: BTO20_29710.
* NAD+ => NADP+. ATP + NAD+ <=> ADP + NADP+ (R00104, EC 2.7.1.23). Catalysed by NAD+ kinase: BTO20_14645.
* NAD+ <=> NADP+. NADPH + NAD+ <=> NADP+ + NADH (R00112, EC 1.6.1.1). Catalysed by NAD(P) transhydrogenase: BTO20_21910.
* NAD+ => Nicotinamide. NAD+ + Histone N6-acetyl-L-lysine + H2O <=> Nicotinamide + Histone-L-lysine + O-Acetyl-ADP-ribose + H+ (R10633, EC 2.3.1.286). Catalysed by NAD-dependent protein deacetylase/lipoamidase: BTO20_08635.
* NAD+ => Nicotinamide. NAD+ + Protein N6-acetyl-L-lysine + H2O <=> Nicotinamide + Protein lysine + O-Acetyl-ADP-ribose + H+ (R10634, EC 2.3.1.286). Catalysed by NAD-dependent protein deacetylase/lipoamidase: BTO20_08635.
* NAD+ <=> NADP+. NADPH + NAD+ + H+ <=> NADP+ + NADH + H+ (R13176, EC 7.1.1.1). Catalysed by proton-translocating NAD(P)+ transhydrogenase subunit alpha: BTO20_35635; proton-translocating NAD(P)+ transhydrogenase subunit beta: BTO20_35640.
* Nicotinamide D-ribonucleotide => Nicotinate D-ribonucleotide. Nicotinamide D-ribonucleotide + H2O <=> Nicotinate D-ribonucleotide + Ammonia (R02322, EC 3.5.1.42). Catalysed by nicotinamide-nucleotide amidase: BTO20_22160.
* Nicotinamide D-ribonucleotide => Nicotinamide-beta-riboside. Nicotinamide D-ribonucleotide + H2O <=> Nicotinamide-beta-riboside + Orthophosphate (R02323, EC 3.1.3.5). Catalysed by 5'-nucleotidase: BTO20_23100; 5'/3'-nucleotidase: BTO20_03515.
* Nicotinamide-beta-riboside <=> Nicotinamide. Nicotinamide-beta-riboside + Orthophosphate <=> Nicotinamide + alpha-D-Ribose 1-phosphate (R02294, EC 2.4.2.1). Catalysed by purine-nucleoside phosphorylase: BTO20_26820.
* Nicotinamide-beta-riboside => Nicotinamide D-ribonucleotide. ATP + Nicotinamide-beta-riboside <=> ADP + Nicotinamide D-ribonucleotide (R02324, EC 2.7.1.22). Catalysed by HTH-type transcriptional regulator, transcriptional repressor of NAD biosynthesis genes: BTO20_29710.

Modules complete in this genome:
* NAD biosynthesis, aspartate => quinolinate => NAD (M00115)
